Pyridoxine 5'-phosphate biosynthesis in Jiangella rhizosphaerae

Class: Cofactor biosynthesis. Proteins placed by automatic annotation (unreviewed entries).

Sub-pathway: pyridoxine 5'-phosphate from D-erythrose 4-phosphate
Step 3 of 5: phosphoserine transaminase (EC 2.6.1.52). Genes: serC (DY240_05235, A0A418KVF7)
  O-phospho-L-serine + 2-oxoglutarate = 3-phosphooxypyruvate + L-glutamate [RHEA:14329]
  4-(phosphooxy)-L-threonine + 2-oxoglutarate = (R)-3-hydroxy-2-oxo-4-phosphooxybutanoate + L-glutamate [RHEA:16573]
